Isopentenyl diphosphate biosynthesis via mevalonate pathway in Candidatus Nitrosocosmicus arcticus

Class: Isoprenoid biosynthesis. Proteins placed by automatic annotation (unreviewed entries).

Other members. Genes: mvk (NARC_60087, A0A557SVR7)
